Organism: Costertonia aggregata. Proteins placed by automatic annotation (unreviewed entries).

Member. Genes: hypF (HYG79_01365, A0A7H9AKP2)
  C-terminal L-cysteinyl-[HypE protein] + carbamoyl phosphate + ATP + H2O = C-terminal S-carboxamide-L-cysteinyl-[HypE protein] + AMP + phosphate + diphosphate + H(+) [RHEA:55636]

Pathway: [NiFe] hydrogenase maturation (protein modification) in Costertonia aggregata.
